# WRKY27 targets

Organism: Arabidopsis thaliana
Source: PlantRegMap
Method: promoter motif matches that lie in conserved elements or pass the FunTFBS conservation filter

Targets with a functional binding site (FunTFBS) (80):
ACA1, NIP3;1, AT4G16563, AT1G72200, AT5G20045, MEE39, AT1G19380, AT5G15870, AT3G24610, GER2, AT1G07473, AT1G73740, NUDX25, UPS1, OCT2, DFR, WAVH2, AT3G27400, AMT1;3, SPPL4, OBE1, AT1G62320, ALG10, CERK1, AT4G27852,
MIR157c, WRKY15, AT3G03500, DAF1, AT2G21840, AT5G16210, CAM2, CPC, LYK5, AT3G48570, AT1G50060, AT3G05390, AT1G69520, AT1G29290, AT1G21380, AT1G05700, AT5G12010, WRKY9, SP1L3, HAE, PSK3, AT2G39518, IOS1, STOP1, PSY1,
RHS19, AT1G34750, AT1G69450, AT1G33840, AT1G15530, AT1G63230, AT5G07040, AT1G25390, TTL4, AT2G37820, HXK3, IWS1, AT3G62220, AT5G59990, AT3G46760, AT1G61270, AT1G71200, GSO1, AT1G07476, AT5G08310, AT1G80450, mtHsc70-1, WOX4, AKR4C10, AT3G57760,
AT5G17820, AT2G37780, GLR2.1, AT3G62120, AT5G05230

Targets with a motif in a conserved element (217):
3BETAHSD/D1, AAE18, ABCG41, ACLA-3, ACS, ALPHA DOX2, AMT1;1, ARFD1A, AT1G05450, AT1G06135, AT1G07160, AT1G07170, AT1G11490, AT1G12760, AT1G12990, AT1G13000, AT1G13550, AT1G16100, AT1G17230, AT1G17850, AT1G17860, AT1G23840, AT1G26690, AT1G26773, AT1G30680,
AT1G44160, AT1G48640, AT1G49032, AT1G51850, AT1G52200, AT1G55450, AT1G55460, AT1G57700, AT1G59570, AT1G59740, AT1G59910, AT1G59960, AT1G59970, AT1G64380, AT1G74790, AT1G78530, AT1G78830, AT2G03810, AT2G07667, AT2G13665, AT2G17036, AT2G17760, AT2G23200, AT2G23700, AT2G28200,
AT2G28450, AT2G28460, AT2G30180, AT2G30300, AT2G32600, AT2G33950, AT2G34330, AT2G34350, AT2G41120, AT2G42060, AT2G43760, AT2G44220, AT2G45360, AT2G47630, AT3G01920, AT3G06142, AT3G09960, AT3G12977, AT3G13175, AT3G13525, AT3G22020, AT3G23175, AT3G26440, AT3G26910, AT3G27150,
AT3G28480, AT3G29034, AT3G29430, AT3G47670, AT3G49130, AT3G49400, AT3G49410, AT3G51360, AT3G53080, AT3G55840, AT3G56410, AT3G59470, AT3G60780, AT3G61200, AT4G01380, AT4G02250, AT4G13500, AT4G15670, AT4G16355, AT4G16710, AT4G20770, AT4G22530, AT4G23610, AT4G24290, AT4G27480,
AT4G30490, AT4G30640, AT4G36500, AT4G38820, AT5G01890, AT5G07150, AT5G07360, AT5G23340, AT5G25920, AT5G41100, AT5G41170, AT5G44090, AT5G45670, AT5G52140, AT5G53030, AT5G53050, AT5G53486, AT5G54860, AT5G55131, AT5G57230, AT5G59270, AT5G59700, AT5G60530, AT5G61560, AT5G62150,
AT5G62420, AT5G63200, AT5G64830, ATB' GAMMA, ATL15, ATMG00150, ATSYTF, BAK1, CBL6, CHIA, CHX18, CIPK13, CK1, CNGC3, CNX5, CPK6, CRK26, CSLB01, CYP705A27, CYP705A6, EP3, EXO70C2, EXPA8, FH8, FRU,
G6PD4, GCS1, GER1, GH3.9, GLP5, HB24, HB32, IDL1, IPK2a, ISU1, KAT3, Kin3, LOG4, LUL4, LURP1, LYK4, MED6, MEE16, MMD1, MPK2, NAC101, NAK, NAXT1, NGA1, NHL3,
NHO1, NiaP, NIP5;1, NIP6;1, NPR4, P4H5, PDE337, pEARLI4, petB, PHF1, PHO2, PIP5K3, PIRL1, PLL2, PLL3, PLL5, PROT2, psbH, psbN, PUB17, PUB22, PYD2, rbcL, RBL6, SCRL3,
SDR5, SOG1, SPL1, STT3A, SULTR1;1, SUT2, TAS3, TT8, TTL3, UVR8, VSR6, WAKL6, WRKY29, WRKY42, XT2, YSL8, ZIP2

Transcription factor gene: AT5G52830
Family: WRKY
Product: WRKY DNA-binding protein 27
